Fatty acid biosynthesis in Parvularcula mediterranea

Class: Lipid metabolism. Proteins placed by automatic annotation (unreviewed entries).

Member: enoyl-[acyl-carrier-protein] reductase (NADH) (EC 1.3.1.9). Genes: fabI (HK107_14555, A0A7Y3RNU9), HK107_04505 (A0A7Y3W4J1)
  a 2,3-saturated acyl-[ACP] + NAD(+) = a (2E)-enoyl-[ACP] + NADH + H(+) [RHEA:10240]
Member: beta-ketoacyl-[acyl-carrier-protein] synthase III (EC 2.3.1.180). Genes: fabH (HK107_10700, A0A7Y3RMF4)
  malonyl-[ACP] + acetyl-CoA + H(+) = 3-oxobutanoyl-[ACP] + CO2 + CoA [RHEA:12080]
Member: 3-hydroxyacyl-[acyl-carrier-protein] dehydratase (EC 4.2.1.59); trans-2-decenoyl-[acyl-carrier-protein] isomerase (EC 5.3.3.14). Genes: fabA (HK107_04480, A0A7Y3RK65)
  a (3R)-hydroxyacyl-[ACP] = a (2E)-enoyl-[ACP] + H2O [RHEA:13097]
  (3R)-hydroxydecanoyl-[ACP] = (2E)-decenoyl-[ACP] + H2O [RHEA:41860]
  (2E)-decenoyl-[ACP] = (3Z)-decenoyl-[ACP] [RHEA:23568]
Member: 3-oxoacyl-[acyl-carrier-protein] reductase (EC 1.1.1.100). Genes: fabG (HK107_02505, A0A7Y3RJJ7)
  a (3R)-hydroxyacyl-[ACP] + NADP(+) = a 3-oxoacyl-[ACP] + NADPH + H(+) [RHEA:17397]
Member: beta-ketoacyl-[acyl-carrier-protein] synthase I (EC 2.3.1.41); beta-ketoacyl-[acyl-carrier-protein] synthase II (EC 2.3.1.179). Genes: fabF (HK107_02490, A0A7Y3RJG6)
  a fatty acyl-[ACP] + malonyl-[ACP] + H(+) = a 3-oxoacyl-[ACP] + holo-[ACP] + CO2 [RHEA:22836]
  (9Z)-hexadecenoyl-[ACP] + malonyl-[ACP] + H(+) = 3-oxo-(11Z)-octadecenoyl-[ACP] + holo-[ACP] + CO2 [RHEA:55040]
Other members. Genes: acpP (HK107_02495, A0A7Y3RJF1), accB (HK107_01705, A0A7Y3W424)
